CTP biosynthesis via de novo pathway in Aspergillus flavus NRRL3357

Class: Pyrimidine metabolism. Proteins placed by automatic annotation (unreviewed entries).

Sub-pathway: CTP from UDP
Step 2 of 2: CTP synthase (glutamine hydrolyzing) (EC 6.3.4.2). Genes: F9C07_1446452 (A0A7U2MMB7)
  UTP + L-glutamine + ATP + H2O = CTP + L-glutamate + ADP + phosphate + 2 H(+) [RHEA:26426]
